Protein modification > phosphorylation > protein serine/threonine phosphatase superfamily > PPM/PP2C Mn/Mg-dependent phosphatase families > clade J phosphatase
Punica granatum, MapMan bin assignment (PLAZA 5.0)

Identifier: 18.4.25.2.10
Parent bin: Protein modification > phosphorylation > protein serine/threonine phosphatase superfamily > PPM/PP2C Mn/Mg-dependent phosphatase families

Genes assigned to this bin (3):
- PGR044G2467
- PGR019G0005
- PGR044G1058
